Organism: Marchantia polymorpha
Source: MapMan bin assignment (MapMan store resource 538)

Component DSP1 (1):
mapoly0306s0002

Component DSP2 (1):
mapoly0033s0111

Component DSP3/SIEL (1):
mapoly0011s0138

Component DSP4 (1):
mapoly0001s0524

Nuclease component CPSF73-I (1):
mapoly0069s0028

MapMan bin: RNA processing > RNA modification > snRNA maturation > DSP snRNA processing complex
Identifier: 16.2.3.1
Parent bin: RNA processing > RNA modification > snRNA maturation
Child terms with annotated genes: RNA processing > RNA modification > snRNA maturation > DSP snRNA processing complex > component DSP1 (1); RNA processing > RNA modification > snRNA maturation > DSP snRNA processing complex > component DSP2 (1); RNA processing > RNA modification > snRNA maturation > DSP snRNA processing complex > component DSP3/SIEL (1); RNA processing > RNA modification > snRNA maturation > DSP snRNA processing complex > component DSP4 (1); RNA processing > RNA modification > snRNA maturation > DSP snRNA processing complex > nuclease component CPSF73-I (1)
